A KEGG organism pathway
Organism: Bos indicus (zebu cattle) (Eukaryotes > Animals > Mammals > Artiodactyla)
Projected from a reference pathway through KEGG orthologs, so not all of it need apply to this organism.

## Reaction sequence 1
(1) [Protein]-L-serine => (Xyl)1 (Ser)1. UDP-D-xylose + [Protein]-L-serine <=> UDP + G00154 (R05925, EC 2.4.2.26). Catalysed by protein xylosyltransferase: XYLT2 (109573274), XYLT1 (109578118).
(2) (Xyl)1 (Ser)1 => (Gal)1 (Xyl)1 (Ser)1. UDP-D-galactose + G00154 <=> UDP + G00155 (R05926, EC 2.4.1.133). Catalysed by xylosylprotein 4-beta-galactosyltransferase: B4GALT7 (109561915).
(3) (Gal)1 (Xyl)1 (Ser)1 => (Gal)2 (Xyl)1 (Ser)1. UDP-D-galactose + G00155 <=> UDP + G00156 (R05927, EC 2.4.1.134). Catalysed by galactosylxylosylprotein 3-beta-galactosyltransferase: B3GALT6 (109570568).
(4) (Gal)2 (Xyl)1 (Ser)1 => (Gal)2 (GlcA)1 (Xyl)1 (Ser)1. UDP-D-glucuronate + G00156 <=> UDP + G00157 (R05928, EC 2.4.1.135). Catalysed by galactosylgalactosylxylosylprotein 3-beta-glucuronosyltransferase 3: B3GAT3 (109554349).

## Reaction sequence 2
(1) (Gal)2 (GlcA)1 (Xyl)1 (Ser)1 => (Gal)2 (GalNAc)1 (GlcA)1 (Xyl)1 (Ser)1. UDP-N-acetyl-D-galactosamine + G00157 <=> UDP + G00158 (R05929, EC 2.4.1.174). Catalysed by chondroitin sulfate N-acetylgalactosaminyltransferase 1/2: CSGALNACT1 (109553356), CSGALNACT2 (109553754).
(2) (Gal)2 (GalNAc)1 (GlcA)1 (Xyl)1 (Ser)1 => (Gal)2 (GalNAc)1 (GlcA)2 (Xyl)1 (Ser)1. UDP-D-glucuronate + G00158 <=> UDP + G00159 (R05931, EC 2.4.1.226). Catalysed by chondroitin polymerizing factor: CHPF (109571205); chondroitin polymerizing factor 2: CHPF2 (109557805); chondroitin sulfate synthase: CHSY3 (109561832), CHSY1 (109575124).
(3) (Gal)2 (GalNAc)1 (GlcA)2 (Xyl)1 (Ser)1 => (Gal)2 (GalNAc)2 (GlcA)2 (Xyl)1 (Ser)1. UDP-N-acetyl-D-galactosamine + G00159 <=> UDP + G00160 (R05932, EC 2.4.1.175). Catalysed by chondroitin polymerizing factor: CHPF; chondroitin sulfate synthase: CHSY3, CHSY1.

## Further reactions
* Chondroitin <=> Dermatan (R04104, EC 5.1.3.19). Catalysed by chondroitin-glucuronate 5-epimerase: DSE (109563797), DSEL (109577913).

## Other genes on the map
* CHST11 (109559464): carbohydrate sulfotransferase 11 isoform X1 [K01017; EC 2.8.2.5]
* CHST3 (109553824): carbohydrate sulfotransferase 3 [K01020; EC 2.8.2.17]
* UST (109564025): dermatan/chondrotin sulfate uronyl 2-O-sulfotransferase UST [K03193; EC 2.8.2.-]
* CHST12 (109578774): carbohydrate sulfotransferase 12 [K04742; EC 2.8.2.5]
* CHST13 (109556624): carbohydrate sulfotransferase 13 [K07779; EC 2.8.2.5]
* CHST14 (109564936): carbohydrate sulfotransferase 14 [K08105; EC 2.8.2.35]
* CHST15 (109553118): carbohydrate sulfotransferase 15 [K08106; EC 2.8.2.33]

This pathway is Glycosaminoglycan biosynthesis - chondroitin sulfate / dermatan sulfate - Bos indicus (zebu cattle).
KEGG pathway biu00532
Class: Metabolism > Glycan biosynthesis and metabolism

## Modules complete in this genome
* Glycosaminoglycan biosynthesis, linkage tetrasaccharide (M00057)
* Glycosaminoglycan biosynthesis, chondroitin sulfate backbone (M00058)
